EMBL GEMs Blattabacterium cuenoti BPAA: Folate Metabolism
Organism: Blattabacterium cuenoti BPAA
9 reactions and 5 genes.
The model file names no subsystems; reactions are grouped by the subsystem or pathway that their identifiers have in BiGG, VMH, KEGG or MetaCyc, so a group may be only a fragment of its pathway.

- Glycolaldehyde + H2O + NAD+ => Glycolate + 2 H+ + NADH in the cytosol. Glycolaldehyde dehydrogenase (EC 1.2.1.21), no gene assigned.
- ATP + 2 Amino 4 hydroxy 6 hydroxymethyl 7 8 dihydropteridine => AMP + H+ + 2 Amino 4 hydroxy 6 hydroxymethyl 7 8 dihydropteridine diphosphate in the cytosol. 2-amino-4-hydroxy-6-hydroxymethyldihydropteridine diphosphokinase, encoded by WP_015429639.1.
- 4-Aminobenzoate + 2 Amino 4 hydroxy 6 hydroxymethyl 7 8 dihydropteridine diphosphate => Dihydropteroate + Diphosphate in the cytosol. Dihydropteroate synthase (EC 2.5.1.15), encoded by WP_015430120.1.
- 5,10-Methylenetetrahydrofolate + NADP+ <=> 5,10-Methenyltetrahydrofolate + NADPH in the cytosol. Methylenetetrahydrofolate dehydrogenase (NADP) (EC 1.5.1.5), encoded by WP_041178700.1.
- H2O + 5,10-Methenyltetrahydrofolate <=> 10-Formyltetrahydrofolate + H+ in the cytosol. Methenyltetrahydrofolate cyclohydrolase (EC 3.5.4.9), encoded by WP_041178700.1.
- 2 H+ + 5,10-Methylenetetrahydrofolate + NADH => 5-Methyltetrahydrofolate + NAD+ in the cytosol. 5,10-methylenetetrahydrofolate reductase (NADH) (EC 1.5.1.20), encoded by WP_015429814.1.
- 2 H+ + 5,10-Methylenetetrahydrofolate + NADPH => 5-Methyltetrahydrofolate + NADP+ in the cytosol. 5 10 methylenetetrahydrofolatereductase  NADPH (EC 1.5.1.20), encoded by WP_015429814.1.
- 7,8-Dihydrofolate + NADP+ <=> NADPH + Folate in the cytosol. Dihydrofolate reductase, encoded by WP_015429810.1.
- NADPH + Folate => 7,8-Dihydrofolate + NADP+ in the cytosol. Folate reductase (EC 1.5.1.3), no gene assigned.